Clostridium tetani NIID-071400-001

Carbohydrate-active enzymes of this genome, by CAZy family (locus or protein name [GenBank protein]).
Taxonomy ID: 1513
Lineage: cellular organisms; Bacteria; Bacillati; Bacillota; Clostridia; Eubacteriales; Clostridiaceae; Clostridium
Glycoside Hydrolases (GH) in 14 proteins; GlycosylTransferases (GT) in 18 proteins; Carbohydrate Esterases (CE) in 4 proteins; Carbohydrate-Binding Modules (CBM) in 11 proteins

GH3 (1): N071400001_20540 [BDR87446.1]
GH23 (3): N071400001_20430 [BDR87435.1]; N071400001_p10170 [BDR88082.1]; N071400001_22900 [BDR87682.1]
GH73 (4): N071400001_10620 [BDR86454.1]; N071400001_02730 [BDR85665.1]; N071400001_00670 [BDR85459.1]; N071400001_07590 [BDR86151.1]
GH113 (1): N071400001_06680 [BDR86060.1]
GH190 (1): N071400001_22330 [BDR87625.1]
GHnc (1): N071400001_12410 [BDR86633.1]
GT2 (4): N071400001_09860 [BDR86378.1]; N071400001_11990 [BDR86591.1]; N071400001_21490 [BDR87541.1]; N071400001_06650 [BDR86057.1]
GT4 (5): N071400001_01010 [BDR85493.1]; N071400001_01050 [BDR85497.1]; N071400001_21570 [BDR87549.1]; N071400001_21530 [BDR87545.1]; N071400001_21470 [BDR87539.1]
GT26 (1): N071400001_21430 (TagA) [BDR87535.1]
GT28 (2): N071400001_01250 [BDR85517.1]; N071400001_16810 (MurG) [BDR87073.1]
GT51 (1): N071400001_21330 (PbpA) [BDR87525.1]
GT84+GH189+GH94 (1): N071400001_23520 [BDR87744.1]
GT119 (3): N071400001_20110 (MrdB) [BDR87403.1]; N071400001_15700 (FtsW) [BDR86962.1]; N071400001_23970 [BDR87789.1]
GT121 (1): N071400001_21480 (WzY) [BDR87540.1]
CE4 (4): N071400001_03630 [BDR85755.1]; N071400001_21860 [BDR87578.1]; N071400001_21420 (PdaA) [BDR87534.1]; N071400001_05810 [BDR85973.1]
CBM48 (1): N071400001_14320 [BDR86824.1]
CBM50 (7): N071400001_04210 [BDR85813.1]; N071400001_p10580 [BDR88123.1]; N071400001_01160 [BDR85508.1]; N071400001_19350 [BDR87327.1]; N071400001_19320 (CpdC) [BDR87324.1]; N071400001_22410 [BDR87633.1]; N071400001_07460 [BDR86138.1]
CBM50+CBM50+GH18 (1): N071400001_10400 [BDR86432.1]
CBM54 (2): N071400001_03450 [BDR85737.1]; N071400001_03440 [BDR85736.1]